# Quorum sensing - Nitrosomonas europaea
KEGG pathway neu02024
Organism: Nitrosomonas europaea (Prokaryotes > Bacteria > Betaproteobacteria > Nitrosomonas)
The steps and any description are KEGG's general ones. This genome's genes are matched to them by orthology.
Class: Cellular Processes > Cellular community - prokaryotes

Quorum sensing (QS) is a regulatory system that allows bacteria to share information about cell density and adjust gene expression accordingly. All QS bacteria produce and release chemical signal molecules called autoinducers (AIs) that increase in concentration as a function of cell density. The most commonly studied AIs belong to one of the following three categories: acylated homoserine lactones, also referred to as AI-1, used by Gram-negative bacteria; peptide signals, used by Gram-positive bacteria; and AI-2, used by both Gram-negative and Gram-positive bacteria. QS can be divided into at least 4 steps: production of AIs by the bacterial cell; release of AIs, either actively or passively, into the surrounding environment; recognition of AIs by specific receptors; and leading to changes in gene regulation once they exceed a threshold concentration. The processes controlled by QS include virulence, competence, conjugation, antibiotic production, motility, sporulation, and biofilm formation.

## Interactions and regulation (reference wiring, genes placed by orthology)
- Key: -> activation, -| inhibition, => induced expression, =| repressed expression, --- binding, -+- dissociation, ..> indirect effect, -/- lost interaction, ... state change.
- yfhK -> yfhA (phosphorylation)

## Genes
- hfq (NE1287): putative host factor-i protein [K03666]
- trpE (NE2150): Anthranilate synthase component I and chorismate binding enzyme [K01657; EC 4.1.3.27]
- trpG (NE0014): trpG; panthranilate synthase component II (glutamine amido-transferase) protein [K01658; EC 4.1.3.27]
- NE0831: DAHP synthetase class I [K01626; EC 2.5.1.54]
- yfhK (NE0015): Sensory transduction histidine kinases [K07711; EC 2.7.13.3]
- yfhA (NE0017): putative transcriptional regulator of two-component regulator protein [K07715]
- flhD (NE2407): probable flagellar transcriptional activator transcription regulator protein [K02403]
- flhC (NE2406): probable flagellar transcriptional activator transcription regulator protein [K02402]
- NE0621: DUF176 [K11530; EC 5.3.1.32]
- NE0161: Hemolysin-type calcium-binding region:RTX N-terminal domain [K20276]
- NE1549: AMP-dependent synthetase and ligase [K01897; EC 6.2.1.3]
- NE2235: AMP-dependent synthetase and ligase [K01897; EC 6.2.1.3]
- NE1296: Cyclic nucleotide-binding domain:cAMP-dependent protein kinase [K10914]
- ribD (NE0793): Riboflavin biosynthesis bifunctional RibD [K11752; EC 3.5.4.26, 1.1.1.193]
- NE1111: Outer membrane efflux protein [K18139]
- oprM (NE0170): Outer membrane efflux protein [K18139]
- NE1080: Outer membrane efflux protein [K18139]
- NE0538: Outer membrane efflux protein [K18139]
- hbpA (NE1152): Bacterial extracellular solute-binding protein, family 5 [K02035]
- appB (NE1153): appB; oligopeptide ABC transporter [K02033]
- appC (NE2479): oligopeptide ABC transporter [K02034]
- dppF (NE2480): ATPase component ABC-type dipeptide/oligopeptide/nickel transport system [K02031, K02032]
- NE0387: 60Kd inner membrane protein [K03217]
- secG (NE1778): Preprotein translocase SecG subunit [K03075]
- secY (NE0421): SecY protein [K03076]
- NE1142: Domain of unknown function DUF219 [K03210]
- secA (NE0808): SecA protein:SEC-C motif [K03070; EC 7.4.2.8]
- pilA (NE1415): Signal recognition particle GTPase, FtsY protein [K03110]
- secB (NE2210): Bacterial protein export chaperone SecB [K03071]
- ffh (NE1460): Signal recognition particle GTPase ffh protein [K03106; EC 3.6.5.4]

## Compounds on the reference map, across all species
Oxygen; Orthophosphate; Sulfate; Succinate semialdehyde; 4-Aminobutanoate; L-Noradrenaline; L-Adrenaline; L-Fucose; N-Butyryl-L-homoserine lactone; N-(3-Oxooctanoyl)homoserine lactone; N-Heptanoylhomoserine lactone; N-(3-Hydroxy-7-cis-tetradecenoyl)homoserine lactone; 2-Heptyl-3-hydroxy-quinolone; AI-2; 3',5'-Cyclic diGMP; CAI-1; N-Acyl-L-homoserine lactone; cis-11-Methyl-2-dodecenoic acid; 2-Heptyl-4(1H)-quinolone; N-(4-Coumaroyl)-L-homoserine lactone; (4S)-4-Hydroxy-5-phosphooxypentane-2,3-dione; N-(3-Hydroxybutanoyl)-L-homoserine lactone; N-Hexanoyl-L-homoserine lactone; N-(3-Oxohexanoyl)-L-homoserine lactone; N-Octanoyl-L-homoserine lactone; N-3-Hydroxyoctanoyl-L-homoserine lactone; N-3-Oxo-dodecanoyl-L-homoserine lactone; cis-2-Dodecenoic acid; AIP-1; CSP; CSP; Blp; SHP2; SHP3; cCF10; iCF10; cAD1; iAD1; ComX pheromone; PhrA pentapeptide; PhrC pentapeptide; PhrE pentapeptide; PhrF pentapeptide; PhrG pentapeptide; PhrH pentapeptide; PhrK pentapeptide; NprX peptide; PapR peptide; AIP-2; AIP-3; AIP-4; AgrD peptide; AgrD1 peptide; GBAP; R-THMF

## Related pathways
- Flagellar assembly
